Glyoxylate cycle in Boseongicola aestuarii

Class: Carbohydrate metabolism. Proteins placed by automatic annotation (unreviewed entries).

Sub-pathway: (S)-malate from isocitrate
Step 2 of 2: malate synthase (EC 2.3.3.9). Genes: glcB (BOA8489_02928, A0A238J237)
  glyoxylate + acetyl-CoA + H2O = (S)-malate + CoA + H(+) [RHEA:18181]
